Organism: Microbispora triticiradicis. Proteins placed by automatic annotation (unreviewed entries).

Sub-pathway: 2-dehydro-3-deoxy-D-gluconate from pectin
Step 1 of 5: pectinesterase (EC 3.1.1.11). Genes: FED44_11745 (A0A5R8Z465)
  [(1->4)-alpha-D-galacturonosyl methyl ester](n) + n H2O = [(1->4)-alpha-D-galacturonosyl](n) + n methanol + n H(+) [RHEA:22380]

Pathway: pectin degradation (glycan metabolism) in Microbispora triticiradicis.
